Lipopolysaccharide biosynthesis in Treponema peruense
Subsystem of 2787628.3 (emmamglass/ProbioticsAndWomensHealth), a genome-scale metabolic model of Treponema peruense. It holds 4 reactions and 4 genes.
The model file names no subsystems; reactions are grouped by the subsystem or pathway that their identifiers have in BiGG, VMH, KEGG or MetaCyc, so a group may be only a fragment of its pathway.
The model names genes by KEGG entries, such as bacc:BRDCF_p905. These are probably homologs, not this organism's own genes.

- UDP-2,3-bis(3-hydroxytetradecanoyl)glucosamine + Lipid X <-> Lipid A disaccharide + UDP in the cytosol. Udp-2,3-Bis(3-Hydroxytetradecanoyl)Glucosamine:2,3-Bis-(3-Hydroxytetradecanoyl)-Alpha-D-Glucosaminyl-1-Phosphate 2,3-Bis(3-Hydroxytetradecanoyl)-Glucosaminyltransferase (EC 2.4.1.182), encoded by bacc:BRDCF_p905.
- Lipid A disaccharide + ATP <-> Lipid IV(A) + ADP + H+ in the cytosol. Lipid-A 4'-Kinase (EC 2.7.1.130), encoded by paeu:BN889_03330.
- KDO + CTP -> CMP-KDO + PPi + H+ in the cytosol. CTP:3-deoxy-D-manno-octulosonate cytidylyltransferase (EC 2.7.7.38), encoded by lyj:FKV23_08795.
- kdo2-lipid a + ACP <-> Lauroyl-KDO2-lipid IV(A) + Myristoyl-ACP in the cytosol. Endotoxin Synthesis (myristoyl transferase) (EC 2.3.1.-), encoded by btrh:F543_17070.